Path2Models BMID000000141280: Dioxin degradation
Organism: Shewanella putrefaciens (strain CN-32 / ATCC BAA-453)
2 reactions and 4 genes.
The model assigns no subsystems; reactions are grouped by the KEGG pathway of their KEGG reaction, so a group may be only a fragment of its pathway. Arrows are two-way because the pipeline did not curate directions.

reaction | equation | compartment | EC | gene rule | PMID
MNXR353_i: acetaldehyde:NAD+ oxidoreductase (CoA-acetylating) | H(+) + NADH(2-) + acetyl-CoA(4-) ⇌ CoA + acetaldehyde + NAD(+) | intracellular | 1.2.1.10 | Sputcn32_1811 or MetaCyc_GHAP_203_MONOMER or MetaCyc_GHAP_3051_MONOMER or MetaCyc_GHAP_3087_MONOMER | -
MNXR59375_i: 4-Oxalocrotonate carboxy-lyase | H(+) + (3E)-2-oxohex-3-enedioate ⇌ CO(2) + 2-Hydroxy-2,4-pentadienoate | intracellular | 4.1.1.77 | - | -